Mycolic acid biosynthesis - Erwinia sp. E602
KEGG pathway erwe00074
Organism: Erwinia sp. E602 (Prokaryotes > Bacteria > Enterobacteria > Erwinia)
Derived from the reference map by orthology, which does not show that the pathway is active here.
Class: Metabolism > Lipid metabolism

Mycolic acids are alpha-alkyl, beta-hydroxy long-chain fatty acids, which are essential components of the cell walls of mycobacteria and related bacteria such as Nocardia and Rhodococcus. The structures of mycolic acids are composed of a meromycolic chain and an alpha-branch. Functional groups and carbon chain lengths vary depending on the genus, species and strain levels of bacteria. Corynebacteria also synthesize mycolic acids, called corynomycolic acids, which are shorter and less modified than mycobacterial mycolic acids. In mycobacteria, the biosynthetic pathway starts with de novo synthesis and elongation of fatty acids by FAS I and FAS II, respectively. FAS II products undergo further elongation, desaturation and modification to produce meromycolic acids, while carboxylation of very-long-chain acyl-CoA further elongated by FAS I yields carboxyacyl-CoA (alpha-branch). Mycolic beta-ketoester formed by condensation of the activated meromycolic chain and the carboxylated acyl chain, upon reduction, leads to the mature mycolate, TMM (trehalose monomycolate). Mycolyltransferase (Ag85) then catalyzes the transfer of a mycolate from TMM to the cell wall arabinogalactan and to other TMMs to form mAGP and TDM (trehalose dimycolate), respectively.

Reactions:
  Malonyl-CoA + Acyl-carrier protein => Malonyl-[acyl-carrier protein]. Malonyl-CoA + Acyl-carrier protein <=> CoA + Malonyl-[acyl-carrier protein] (R01626, EC 2.3.1.39). Catalysed by [acyl-carrier-protein] S-malonyltransferase: fabD (GKQ23_15350).
  Apo-[acyl-carrier protein] => Acyl-carrier protein. CoA + Apo-[acyl-carrier protein] <=> Adenosine 3',5'-bisphosphate + Acyl-carrier protein (R01625, EC 2.7.8.7). Catalysed by holo-[acyl-carrier protein] synthase: GKQ23_06835; enterobactin synthetase component D / holo-[acyl-carrier protein] synthase: GKQ23_08535.

Other genes on the map:
  GKQ23_06065: acyl carrier protein [K02078]
  GKQ23_06605: acyl carrier protein [K02078]
  acpP (GKQ23_15340): (GenBank) acyl carrier protein [K02078]
